One subsystem of EMBL GEMs Methylomonas methanica MC09, a genome-scale metabolic model of Methylomonas methanica MC09: 15 reactions and 11 genes.
The model file names no subsystems; reactions are grouped by the subsystem or pathway that their identifiers have in BiGG, VMH, KEGG or MetaCyc, so a group may be only a fragment of its pathway.

1. Homoserine O trans acetylase, EC 2.3.1.31
   Acetyl-CoA + L-Homoserine <-> CoA + O Acetyl L homoserine  (cytosol)
   Genes: WP_013818570.1

2. Metb1, EC 2.5.1.48
   L-Cysteine + O Acetyl L homoserine -> Acetate + L-Cystathionine + H+  (cytosol)

3. Cystathionine b-lyase, EC 4.4.1.8
   L-Cystathionine + H2O -> L-Homocysteine + Ammonium + Pyruvate  (cytosol)
   Genes: WP_013817327.1

4. Adenosylhomocysteinase, EC 3.3.1.1
   S-Adenosyl-L-homocysteine + H2O <-> Adenosine + L-Homocysteine  (cytosol)
   Genes: WP_013817471.1

5. Methionine synthase, EC 2.1.1.13
   5-Methyltetrahydrofolate + L-Homocysteine -> H+ + L-Methionine + 5,6,7,8-Tetrahydrofolate  (cytosol)
   Genes: WP_013819719.1 or WP_013821081.1

6. Methionine adenosyltransferase, EC 2.5.1.6
   ATP + H2O + L-Methionine -> S-Adenosyl-L-methionine + Phosphate + Diphosphate  (cytosol)
   Genes: WP_013817470.1

7. Cytosine 5 methyltransferase, EC 2.1.1.37
   S-Adenosyl-L-methionine + Cytosine <-> S-Adenosyl-L-homocysteine + H+ + 5-Methylcytosine  (cytosol)

8. S-adenosylhomocysteine nucleosidase, EC 3.2.2.9
   S-Adenosyl-L-homocysteine + H2O -> Adenine + S-Ribosyl-L-homocysteine  (cytosol)
   Genes: WP_013820067.1

9. Methionine g lyase, EC 4.4.1.11
   H2O + L-Methionine -> 2-Oxobutanoate + Ammonium + Methanethiol  (cytosol)
   Genes: WP_013817327.1

10. Methionine oxidation (spontaneous)
   Hydrogen peroxide + L-Methionine -> H2O + L-Methionine Sulfoxide  (cytosol)
   Genes: none (spontaneous)

11. L-methionine-S-oxide reductase, EC 1.8.4.14
   L-Methionine Sulfoxide + Reduced thioredoxin -> H2O + L-Methionine + Oxidized thioredoxin  (cytosol)
   Genes: WP_013818200.1 and WP_013820898.1

12. Methionine oxidation 2 (spontaneous)
   Hydrogen peroxide + L-Methionine -> H2O + L-methionine-R-sulfoxide  (cytosol)
   Genes: none (spontaneous)

13. L-methionine-R-sulfoxide reductase, EC 1.8.4.14
   L-methionine-R-sulfoxide + Reduced thioredoxin -> H2O + L-Methionine + Oxidized thioredoxin  (cytosol)
   Genes: WP_013820525.1 or (WP_013820525.1 and WP_013820898.1)

14. METS, EC 2.1.1.13
   5-Methyltetrahydrofolate + L-Homocysteine -> L-Methionine + 5,6,7,8-Tetrahydrofolate  (cytosol)
   Genes: WP_013819719.1 or WP_013821081.1

15. Homoserine O-succinyltransferase, EC 2.3.1.46
   L-Homoserine + Succinyl-CoA -> CoA + O-Succinyl-L-homoserine  (cytosol)
   Genes: WP_013817591.1

Genes: WP_013817471.1, WP_013820067.1, WP_013817327.1, WP_013818570.1, WP_013817591.1, WP_013817470.1, WP_013819719.1, WP_013821081.1, WP_013818200.1, WP_013820898.1, WP_013820525.1

Subsystem: Methionine Metabolism